A KEGG organism pathway
Organism: Bremerella volcania (Prokaryotes > Bacteria > Planctomycetota > Bremerella)
The steps and any description are KEGG's general ones. This genome's genes are matched to them by orthology.

[Reaction sequence 1]
1. 5-Phospho-alpha-D-ribose 1-diphosphate <=> 1-(5-Phospho-D-ribosyl)-ATP. 1-(5-Phospho-D-ribosyl)-ATP + Diphosphate <=> ATP + 5-Phospho-alpha-D-ribose 1-diphosphate (R01071, EC 2.4.2.17). Catalysed by ATP phosphoribosyltransferase: hisG (Pan97_33330).
2. 1-(5-Phospho-D-ribosyl)-ATP => Phosphoribosyl-AMP. 1-(5-Phospho-D-ribosyl)-ATP + H2O <=> Phosphoribosyl-AMP + Diphosphate (R04035, EC 3.6.1.31). Catalysed by phosphoribosyl-ATP pyrophosphohydrolase: hisE (Pan97_33340).
3. Phosphoribosyl-AMP => 5-(5-Phospho-D-ribosylaminoformimino)-1-(5-phosphoribosyl)-imidazole-4-carboxamide. Phosphoribosyl-AMP + H2O <=> 5-(5-Phospho-D-ribosylaminoformimino)-1-(5-phosphoribosyl)-imidazole-4-carboxamide (R04037, EC 3.5.4.19). Catalysed by phosphoribosyl-AMP cyclohydrolase: Pan97_37040.
4. 5-(5-Phospho-D-ribosylaminoformimino)-1-(5-phosphoribosyl)-imidazole-4-carboxamide <=> N-(5'-Phospho-D-1'-ribulosylformimino)-5-amino-1-(5''-phospho-D-ribosyl)-4-imidazolecarboxamide (R04640, EC 5.3.1.16). Catalysed by phosphoribosylformimino-5-aminoimidazole carboxamide ribotide isomerase: Pan97_07680, hisA (Pan97_15270).
5. N-(5'-Phospho-D-1'-ribulosylformimino)-5-amino-1-(5''-phospho-D-ribosyl)-4-imidazolecarboxamide => D-erythro-1-(Imidazol-4-yl)glycerol 3-phosphate. N-(5'-Phospho-D-1'-ribulosylformimino)-5-amino-1-(5''-phospho-D-ribosyl)-4-imidazolecarboxamide + L-Glutamine <=> D-erythro-1-(Imidazol-4-yl)glycerol 3-phosphate + 1-(5'-Phosphoribosyl)-5-amino-4-imidazolecarboxamide + L-Glutamate (R04558, EC 4.3.2.10). Catalysed by imidazole glycerol-phosphate synthase subunit HisF: hisF (Pan97_03840); imidazole glycerol-phosphate synthase subunit HisH: hisH1 (Pan97_15260).
6. D-erythro-1-(Imidazol-4-yl)glycerol 3-phosphate => 3-(Imidazol-4-yl)-2-oxopropyl phosphate. D-erythro-1-(Imidazol-4-yl)glycerol 3-phosphate <=> 3-(Imidazol-4-yl)-2-oxopropyl phosphate + H2O (R03457, EC 4.2.1.19). Catalysed by imidazoleglycerol-phosphate dehydratase: hisB (Pan97_13760).
7. 3-(Imidazol-4-yl)-2-oxopropyl phosphate <=> L-Histidinol phosphate. L-Histidinol phosphate + 2-Oxoglutarate <=> 3-(Imidazol-4-yl)-2-oxopropyl phosphate + L-Glutamate (R03243, EC 2.6.1.9). Catalysed by histidinol-phosphate aminotransferase: hisC (Pan97_13770).
8. L-Histidinol phosphate => L-Histidinol. L-Histidinol phosphate + H2O <=> L-Histidinol + Orthophosphate (R03013, EC 3.1.3.15). Catalysed by histidinol-phosphatase: hisN (Pan97_10370).
9. L-Histidinol => L-Histidinal. L-Histidinol + NAD+ <=> L-Histidinal + NADH + H+ (R03012, EC 1.1.1.23). Catalysed by histidinol dehydrogenase: hisD (Pan97_13780).
10. L-Histidinal => L-Histidine. L-Histidinal + H2O + NAD+ <=> L-Histidine + NADH + H+ (R01163, EC 1.1.1.23). Catalysed by histidinol dehydrogenase: hisD.

[Further reactions]
* L-Histidine => Hercynine. L-Histidine + 3 S-Adenosyl-L-methionine + H+ <=> Hercynine + 3 S-Adenosyl-L-homocysteine (R01169, EC 2.1.1.44). Catalysed by L-histidine Nalpha-methyltransferase: egtD (Pan97_41720).

The pathway described above: Histidine metabolism - Bremerella volcania
KEGG pathway bvo00340
Class: Metabolism > Amino acid metabolism

[Modules complete in this genome]
* Histidine biosynthesis, PRPP => histidine (M00026)
